Organism: Manihot esculenta
Source: MapMan bin assignment (MapMan store resource 540)

Genes assigned to this bin (2):
- LOC110620870 (T-complex protein 1 subunit theta)
- LOC110623409 (T-complex protein 1 subunit theta)

MapMan bin: Cytoskeleton organisation > actin and tubulin folding > CCT chaperonin folding complex > subunit theta (CCT8)
Identifier: 20.3.1.8
Parent bin: Cytoskeleton organisation > actin and tubulin folding > CCT chaperonin folding complex
